# LPERR10G14380 targets

Organism: Leersia perrieri
Source: PlantRegMap
Method: promoter motif matches that lie in conserved elements or pass the FunTFBS conservation filter

Targets with a functional binding site (FunTFBS) (36):
EPlLPEG00000001458, EPlLPEG00000001512, EPlLPEG00000001618, LPERR01G04550, LPERR01G11200, LPERR01G15930, LPERR01G39490, LPERR01G39500, LPERR02G20580, LPERR02G22000, LPERR02G23260, LPERR02G26410, LPERR02G29260, LPERR03G11880, LPERR03G13900, LPERR03G29340, LPERR03G31600, LPERR04G05900, LPERR06G17090, LPERR06G19790, LPERR07G07800, LPERR07G11540, LPERR07G19690, LPERR08G07080, LPERR08G08980,
LPERR09G04260, LPERR10G01670, LPERR10G08460, LPERR10G10200, LPERR10G10420, LPERR10G13690, LPERR10G14560, LPERR11G17430, LPERR11G17830, LPERR12G10340, LPERR12G13770

Targets with a motif in a conserved element (80):
EPlLPEG00000000028, EPlLPEG00000000132, EPlLPEG00000000641, EPlLPEG00000001142, EPlLPEG00000001148, EPlLPEG00000001507, EPlLPEG00000001533, EPlLPEG00000001557, EPlLPEG00000001576, EPlLPEG00000001580, EPlLPEG00000001598, EPlLPEG00000001654, EPlLPEG00000001657, EPlLPEG00000001662, EPlLPEG00000001676, EPlLPEG00000001755, EPlLPEG00000001779, EPlLPEG00000001797, EPlLPEG00000001812, EPlLPEG00000001855, EPlLPEG00000001866, EPlLPEG00000001922, LPERR01G02110, LPERR01G02190, LPERR01G19640,
LPERR01G23860, LPERR01G25410, LPERR01G29380, LPERR01G37950, LPERR02G11880, LPERR02G20320, LPERR02G25890, LPERR02G26510, LPERR03G05120, LPERR03G05620, LPERR03G07980, LPERR03G09490, LPERR03G14760, LPERR03G22230, LPERR03G35520, LPERR04G00530, LPERR04G08400, LPERR04G15020, LPERR04G20260, LPERR04G21030, LPERR05G00490, LPERR05G01790, LPERR05G03680, LPERR05G08920, LPERR06G00860,
LPERR06G03300, LPERR06G12070, LPERR06G13660, LPERR06G18750, LPERR07G01610, LPERR07G04480, LPERR07G13450, LPERR07G13740, LPERR07G20760, LPERR07G22730, LPERR07G23460, LPERR07G23740, LPERR08G11520, LPERR08G11910, LPERR08G14800, LPERR09G01020, LPERR09G07640, LPERR09G11560, LPERR09G14510, LPERR09G16170, LPERR10G02400, LPERR10G02470, LPERR10G08990, LPERR10G09090, LPERR11G04370,
LPERR11G13110, LPERR12G03050, LPERR12G13920, LPERR12G13930, LPERR12G16860
